One subsystem of Gut microbiome atlas model msp_0441, a genome-scale metabolic model of unclassified Roseburia (metagenomic species pangenome msp_0441): 14 reactions.
The model file names no subsystems; reactions are grouped by the subsystem or pathway that their identifiers have in BiGG, VMH, KEGG or MetaCyc, so a group may be only a fragment of its pathway.

- NADH + H+ + Dihydrofolate → NAD + Tetrahydrofolate in the cytosol. 5,6,7,8-Tetrahydrofolate:NAD+ oxidoreductase (EC 1.5.1.3), no gene assigned.
- ATP + Formate + Tetrahydrofolate → ADP + Phosphate + 10-Formyltetrahydrofolate in the cytosol. Formate:tetrahydrofolate ligase (ADP-forming) (EC 3.5.4.9, 6.3.4.3), no gene assigned.
- H2O + 5-10-Methenyltetrahydrofolate ⇌ H+ + 10-Formyltetrahydrofolate in the cytosol. 5,10-Methenyltetrahydrofolate 5-hydrolase(decyclizing) (EC 3.5.4.9, 6.3.4.3), no gene assigned.
- 10-Formyltetrahydrofolate + L-Methionyl-tRNA → H+ + Tetrahydrofolate + N-Formylmethionyl-tRNA in the cytosol. 10-Formyltetrahydrofolate:L-methionyl-tRNA N-formyltransferase (EC 2.1.2.9), no gene assigned.
- 2 NADP + Tetrahydrofolate → 2 NADPH + 2 H+ + Folate in the cytosol. dihydrofolate reductase (EC 1.5.1.3), no gene assigned.
- 2 NAD + Tetrahydrofolate ⇌ 2 NADH + 2 H+ + Folate in the cytosol. 5,6,7,8-Tetrahydrofolate:NAD+ oxidoreductase (EC 1.5.1.3), no gene assigned.
- NADPH + H+ + Dihydrofolate → NADP + Tetrahydrofolate in the cytosol. 5,6,7,8-Tetrahydrofolate:NADP+ oxidoreductase (EC 1.5.1.3), no gene assigned.
- NADP + 5-10-Methylenetetrahydrofolate ⇌ NADPH + 5-10-Methenyltetrahydrofolate in the cytosol. 5,10-methylenetetrahydrofolate:NADP+ oxidoreductase (EC 1.5.1.5), no gene assigned.
- H2O + 5-10-Methenyltetrahydrofolate + GAR → 2 H+ + Tetrahydrofolate + N-Formyl-GAR in the cytosol. rxn03005 (EC 2.1.2.2), no gene assigned.
- NADPH + H+ + 5-10-Methylenetetrahydrofolate → NADP + 5-Methyltetrahydrofolate in the cytosol. 5-methyltetrahydrofolate:NADP+ oxidoreductase (EC 1.5.1.20, 1.7.99.5), no gene assigned.
- NAD + Dihydrofolate → NADH + H+ + Folate in the cytosol. Dihydrofolate:NAD+ oxidoreductase (EC 1.5.1.3), no gene assigned.
- NADP + Dihydrofolate → NADPH + H+ + Folate in the cytosol. Dihydrofolate:NADP+ oxidoreductase (EC 1.5.1.3), no gene assigned.
- ATP + 5-Formyltetrahydrofolate → ADP + Phosphate + 5-10-Methenyltetrahydrofolate in the cytosol. 5-Formyltetrahydrofolate cyclo-ligase (ADP-forming) (EC 6.3.3.2), no gene assigned.
- NADH + H+ + 5-10-Methylenetetrahydrofolate → NAD + 5-Methyltetrahydrofolate in the cytosol. 5-methyltetrahydrofolate:NAD+ oxidoreductase (EC 1.5.1.20), no gene assigned.

Subsystem: One carbon pool by folate